Tetrahydrofolate biosynthesis in Aerophototrophica crusticola

Class: Cofactor biosynthesis. Proteins placed by automatic annotation (unreviewed entries).

Sub-pathway: 2-amino-4-hydroxy-6-hydroxymethyl-7,8-dihydropteridine diphosphate from 7,8-dihydroneopterin triphosphate
Step 3 of 4: dihydroneopterin aldolase (EC 4.1.2.25). Genes: folB (HHL28_12145, A0A858R986)
  7,8-dihydroneopterin = 6-hydroxymethyl-7,8-dihydropterin + glycolaldehyde [RHEA:10540]

Sub-pathway: 7,8-dihydrofolate from 2-amino-4-hydroxy-6-hydroxymethyl-7,8-dihydropteridine diphosphate and 4-aminobenzoate
Step 2 of 2: tetrahydrofolate synthase (EC 6.3.2.17). Genes: HHL28_17550 (A0A858RAZ2)
  (6S)-5,6,7,8-tetrahydrofolyl-(gamma-L-Glu)(n) + L-glutamate + ATP = (6S)-5,6,7,8-tetrahydrofolyl-(gamma-L-Glu)(n+1) + ADP + phosphate + H(+) [RHEA:10580]

Not placed at a step:
Other members. Genes: folK (HHL28_05275, A0A858R5D7)
